Pathway: Vitamin B6 metabolism - Sandaracinus amylolyticus
KEGG pathway samy00750
Organism: Sandaracinus amylolyticus (Prokaryotes > Bacteria > Myxococcota > Sandaracinus)
The steps and any description are KEGG's general ones. This genome's genes are matched to them by orthology.
Class: Metabolism > Metabolism of cofactors and vitamins

[Pyridoxal phosphate biosynthesis, erythrose-4P => pyridoxal-P (module M00124, partly present)]
1) D-Erythrose 4-phosphate <=> 4-Phospho-D-erythronate. Reaction R01825. No gene is listed for this step.
2) 4-Phospho-D-erythronate <=> 2-Oxo-3-hydroxy-4-phosphobutanoate. Reaction R04210. No gene is listed for this step.
3) 2-Oxo-3-hydroxy-4-phosphobutanoate <=> O-Phospho-4-hydroxy-L-threonine. O-Phospho-4-hydroxy-L-threonine + 2-Oxoglutarate <=> 2-Oxo-3-hydroxy-4-phosphobutanoate + L-Glutamate (R05085, EC 2.6.1.52). Catalysed by phosphoserine aminotransferase: DB32_008657.
4) O-Phospho-4-hydroxy-L-threonine => 2-Amino-3-oxo-4-phosphonooxybutyrate. O-Phospho-4-hydroxy-L-threonine + NAD+ <=> 2-Amino-3-oxo-4-phosphonooxybutyrate + NADH + H+ (R05681, EC 1.1.1.262). Catalysed by 4-hydroxythreonine-4-phosphate dehydrogenase: DB32_003492.
5) 2-Amino-3-oxo-4-phosphonooxybutyrate => 3-Amino-2-oxopropyl phosphate. 2-Amino-3-oxo-4-phosphonooxybutyrate <=> 3-Amino-2-oxopropyl phosphate + CO2 (R07406, EC 1.1.1.262). Catalysed by 4-hydroxythreonine-4-phosphate dehydrogenase: DB32_003492.
6) 3-Amino-2-oxopropyl phosphate => Pyridoxine phosphate. 3-Amino-2-oxopropyl phosphate + 1-Deoxy-D-xylulose 5-phosphate <=> Pyridoxine phosphate + Orthophosphate + 2 H2O (R05838, EC 2.6.99.2). Catalysed by pyridoxine 5-phosphate synthase: DB32_003769.
7) Pyridoxine phosphate => Pyridoxal phosphate. Pyridoxine phosphate + Oxygen <=> Hydrogen peroxide + Pyridoxal phosphate (R00278, EC 1.4.3.5). Catalysed by pyridoxamine 5'-phosphate oxidase: DB32_005843.

[Further reactions]
* O-Phospho-4-hydroxy-L-threonine => 4-Hydroxy-L-threonine. O-Phospho-4-hydroxy-L-threonine + H2O <=> 4-Hydroxy-L-threonine + Orthophosphate (R05086, EC 4.2.3.1). Catalysed by threonine synthase: DB32_003820.
* Pyridoxine <=> Pyridoxal. Pyridoxine + NADP+ <=> Pyridoxal + NADPH + H+ (R01708, EC 1.1.1.65). Catalysed by pyridoxine 4-dehydrogenase: DB32_001673.
* Pyridoxine <=> Pyridoxal. Pyridoxine + Oxygen <=> Pyridoxal + Hydrogen peroxide (R01711, EC 1.4.3.5). Catalysed by pyridoxamine 5'-phosphate oxidase: DB32_005843.
* Pyridoxamine phosphate => Pyridoxal phosphate. Pyridoxamine phosphate + H2O + Oxygen <=> Pyridoxal phosphate + Ammonia + Hydrogen peroxide (R00277, EC 1.4.3.5). Catalysed by pyridoxamine 5'-phosphate oxidase: DB32_005843.
* Pyridoxamine <=> Pyridoxal. Pyridoxamine + H2O + Oxygen <=> Pyridoxal + Ammonia + Hydrogen peroxide (R01710, EC 1.4.3.5). Catalysed by pyridoxamine 5'-phosphate oxidase: DB32_005843.
